Thiamine metabolism - Beta vulgaris (sugar beet)
KEGG pathway bvg00730
Organism: Beta vulgaris (sugar beet) (Eukaryotes > Plants > Eudicots > Goosefoot family)
Genes are placed on KEGG's reference pathway by orthology. The organism may not use every step.
Class: Metabolism > Metabolism of cofactors and vitamins

## Thiamine biosynthesis, plants, AIR (+ NAD+) => TMP/thiamine/TPP (module M00897, complete in this genome)
Step 1: Glycine + NAD+ => ADP-5-ethyl-4-methylthiazole-2-carboxylate. NAD+ + Glycine + [Protein]-L-cysteine <=> ADP-5-ethyl-4-methylthiazole-2-carboxylate + Nicotinamide + [Protein]-dehydroalanine + 3 H2O (R10685, EC 2.4.2.60). Catalysed by cysteine-dependent adenosine diphosphate thiazole synthase: LOC104887771 (104887771), LOC104887775 (104887775).
Step 2: ADP-5-ethyl-4-methylthiazole-2-carboxylate => 2-(2-Carboxy-4-methylthiazol-5-yl)ethyl phosphate. Reaction R10711. No gene is listed for this step.
Step 3: New starting compound: Aminoimidazole ribotide => 4-Amino-2-methyl-5-(phosphooxymethyl)pyrimidine. Aminoimidazole ribotide + S-Adenosyl-L-methionine <=> 4-Amino-2-methyl-5-(phosphooxymethyl)pyrimidine + 5'-Deoxyadenosine + L-Methionine + Formate + CO (R03472, EC 4.1.99.17). Catalysed by phosphomethylpyrimidine synthase: 104899992.
Step 4: 4-Amino-2-methyl-5-(phosphooxymethyl)pyrimidine => 4-Amino-5-hydroxymethyl-2-methylpyrimidine diphosphate. ATP + 4-Amino-2-methyl-5-(phosphooxymethyl)pyrimidine <=> ADP + 4-Amino-5-hydroxymethyl-2-methylpyrimidine diphosphate (R04509, EC 2.7.4.7). Catalysed by hydroxymethylpyrimidine kinase / phosphomethylpyrimidine kinase / thiamine-phosphate diphosphorylase: 104895830.
Step 5: 4-Amino-5-hydroxymethyl-2-methylpyrimidine diphosphate + 2-(2-Carboxy-4-methylthiazol-5-yl)ethyl phosphate => Thiamin monophosphate. 4-Amino-5-hydroxymethyl-2-methylpyrimidine diphosphate + 2-(2-Carboxy-4-methylthiazol-5-yl)ethyl phosphate <=> Thiamin monophosphate + Diphosphate + CO2 (R10712, EC 2.5.1.3). Catalysed by hydroxymethylpyrimidine kinase / phosphomethylpyrimidine kinase / thiamine-phosphate diphosphorylase: 104895830.
Step 6: Thiamin monophosphate => Thiamine. Thiamin monophosphate + H2O <=> Thiamine + Orthophosphate (R02135, EC 3.1.3.100). Catalysed by ribosome biogenesis GTPase / thiamine phosphate phosphatase: 104897583; thiamine phosphate phosphatase / amino-HMP aminohydrolase: LOC104890452 (104890452), LOC104886998 (104886998), LOC104891065 (104891065).
Step 7: Thiamine => Thiamin diphosphate. ATP + Thiamine <=> AMP + Thiamin diphosphate (R00619, EC 2.7.6.2). Catalysed by thiamine pyrophosphokinase: 104886948.

## Thiamine salvage pathway, HMP/HET => TMP (module M00899, complete in this genome)
Step 1: 5-(2-Hydroxyethyl)-4-methylthiazole => 4-Methyl-5-(2-phosphooxyethyl)thiazole. ATP + 5-(2-Hydroxyethyl)-4-methylthiazole <=> ADP + 4-Methyl-5-(2-phosphooxyethyl)thiazole (R04448, EC 2.7.1.50). Catalysed by hydroxyethylthiazole kinase: 104883626.
Step 2: New starting compound: 4-Amino-5-hydroxymethyl-2-methylpyrimidine => 4-Amino-2-methyl-5-(phosphooxymethyl)pyrimidine. ATP + 4-Amino-5-hydroxymethyl-2-methylpyrimidine <=> ADP + 4-Amino-2-methyl-5-(phosphooxymethyl)pyrimidine (R03471, EC 2.7.1.49). Catalysed by hydroxymethylpyrimidine kinase / phosphomethylpyrimidine kinase / thiamine-phosphate diphosphorylase: 104895830.
Step 3: 4-Amino-2-methyl-5-(phosphooxymethyl)pyrimidine => 4-Amino-5-hydroxymethyl-2-methylpyrimidine diphosphate. Reaction R04509 (104895830), as in step 4 of module M00897.
Step 4: 4-Amino-5-hydroxymethyl-2-methylpyrimidine diphosphate + 4-Methyl-5-(2-phosphooxyethyl)thiazole => Thiamin monophosphate. 4-Amino-5-hydroxymethyl-2-methylpyrimidine diphosphate + 4-Methyl-5-(2-phosphooxyethyl)thiazole <=> Diphosphate + Thiamin monophosphate (R03223, EC 2.5.1.3). Catalysed by hydroxymethylpyrimidine kinase / phosphomethylpyrimidine kinase / thiamine-phosphate diphosphorylase: 104895830.

## Further reactions
Thiamin diphosphate => Thiamin monophosphate. Thiamin diphosphate + H2O <=> Thiamin monophosphate + Orthophosphate (R00615, EC 3.6.1.15, 3.6.1.-). Catalysed by nucleoside-triphosphatase: 104907880; ribosome biogenesis GTPase / thiamine phosphate phosphatase: 104897583.
Thiamin diphosphate => Thiamin triphosphate. Thiamin diphosphate + ADP <=> Thiamin triphosphate + AMP (R11319, EC 2.7.4.3). Catalysed by adenylate kinase: 104906084, 104906273, 104901827, 104884011, 104898882, 104893496.
N-Formyl-4-amino-5-aminomethyl-2-methylpyrimidine => 4-Amino-5-aminomethyl-2-methylpyrimidine. N-Formyl-4-amino-5-aminomethyl-2-methylpyrimidine + H2O <=> 4-Amino-5-aminomethyl-2-methylpyrimidine + Formate (R11313, EC 3.5.1.-). Catalysed by formylaminopyrimidine deformylase / aminopyrimidine aminohydrolase: 104905817, LOC104888419 (104888419), 104904938.
4-Amino-5-aminomethyl-2-methylpyrimidine => 4-Amino-5-hydroxymethyl-2-methylpyrimidine. 4-Amino-5-aminomethyl-2-methylpyrimidine + H2O <=> 4-Amino-5-hydroxymethyl-2-methylpyrimidine + Ammonia (R09993, EC 3.5.99.-). Catalysed by formylaminopyrimidine deformylase / aminopyrimidine aminohydrolase: 104905817, LOC104888419, 104904938; thiamine phosphate phosphatase / amino-HMP aminohydrolase: LOC104890452, LOC104886998, LOC104891065.
D-Glyceraldehyde 3-phosphate + Pyruvate => 1-Deoxy-D-xylulose 5-phosphate. Pyruvate + D-Glyceraldehyde 3-phosphate <=> 1-Deoxy-D-xylulose 5-phosphate + CO2 (R05636, EC 2.2.1.7). Catalysed by 1-deoxy-D-xylulose-5-phosphate synthase: 104883502, 104887699, 104895621.
[Enzyme]-cysteine + L-Cysteine => [Enzyme]-S-sulfanylcysteine. [Enzyme]-cysteine + L-Cysteine <=> [Enzyme]-S-sulfanylcysteine + L-Alanine (R07460, EC 2.8.1.7). Catalysed by cysteine desulfurase: 104895848.

## Modules complete in this genome
Thiamine biosynthesis, plants, AIR (+ NAD+) => TMP/thiamine/TPP (M00897)
Thiamine salvage pathway, HMP/HET => TMP (M00899)
